Organism: Arabidopsis thaliana
Source: MapMan bin assignment (MapMan store resource 532)

Genes assigned to this bin (4):
PRORP2, PRORP3, PRORP1, AT5G60430

MapMan bin: RNA processing > RNA modification > RNA 5'-end processing > protein-only ribonuclease (RNase P)
Identifier: 16.2.1.3
Parent bin: RNA processing > RNA modification > RNA 5'-end processing
